Malonyl-CoA biosynthesis in Ciceribacter ferrooxidans

Class: Lipid metabolism. Proteins placed by automatic annotation (unreviewed entries).

Sub-pathway: malonyl-CoA from acetyl-CoA
Step 1 of 1: biotin carboxylase (EC 6.3.4.14). Genes: accC (EUU22_06320, A0A4Q2TE48)
  N(6)-biotinyl-L-lysyl-[protein] + hydrogencarbonate + ATP = N(6)-carboxybiotinyl-L-lysyl-[protein] + ADP + phosphate + H(+) [RHEA:13501]
Step 1 of 1: acetyl-CoA carboxytransferase (EC 2.1.3.15). Genes: accA (EUU22_20490, A0A4Q2SGI4), accD (EUU22_21965, A0A4Q2SL49)
  N(6)-carboxybiotinyl-L-lysyl-[protein] + acetyl-CoA = N(6)-biotinyl-L-lysyl-[protein] + malonyl-CoA [RHEA:54728]
